Organism: Pantoea alhagi. Proteins placed by automatic annotation (unreviewed entries).

Member: ADP-glyceromanno-heptose 6-epimerase (EC 5.1.3.20). Genes: hldD (B1H58_08115, A0A1W6B4G8)
  ADP-D-glycero-beta-D-manno-heptose = ADP-L-glycero-beta-D-manno-heptose [RHEA:17577]
Member: D-glycero-beta-D-manno-heptose 1-phosphate adenylyltransferase (EC 2.7.7.70); D-glycero-beta-D-manno-heptose-7-phosphate kinase (EC 2.7.1.167). Genes: hldE (B1H58_10470, A0A1W6B5N3)
  D-glycero-beta-D-manno-heptose 1-phosphate + ATP + H(+) = ADP-D-glycero-beta-D-manno-heptose + diphosphate [RHEA:27465]
  D-glycero-beta-D-manno-heptose 7-phosphate + ATP = D-glycero-beta-D-manno-heptose 1,7-bisphosphate + ADP + H(+) [RHEA:27473]
Member: lipid IVA 3-deoxy-D-manno-octulosonic acid transferase (EC 2.4.99.12); (Kdo)-lipid IVA 3-deoxy-D-manno-octulosonic acid transferase (EC 2.4.99.13). Genes: B1H58_08060 (A0A1W6B4J9)
  lipid IVA (E. coli) + CMP-3-deoxy-beta-D-manno-octulosonate = alpha-Kdo-(2->6)-lipid IVA (E. coli) + CMP + H(+) [RHEA:28066]
  alpha-Kdo-(2->6)-lipid IVA (E. coli) + CMP-3-deoxy-beta-D-manno-octulosonate = alpha-Kdo-(2->4)-alpha-Kdo-(2->6)-lipid IVA (E. coli) + CMP + H(+) [RHEA:28062]

Pathway: LPS core biosynthesis (bacterial outer membrane biogenesis) in Pantoea alhagi.
